Mugineic acid biosynthesis

Organism: Lathyrus sativus
Source: Plant Reactome R-LST-9025754

Inferred computationally, by protein orthology, from the curated rice pathway; names of forms and residue numbers follow that pathway's proteins.

Part of: Response to iron deficiency

Steps (the source gives no order; links and order are inferred where one step's product is used by another):

Reaction 1: Synthesis of SAM
Reaction: L-Met + H2O + ATP → PPi + AdoMet + Pi
Compartment: cytosol
Catalyst: gene-LATHSAT_LOCUS13128, methionine adenosyltransferase activity (EC 2.5.1.6)
Where:
  L-Met = L-methionine zwitterion
  AdoMet = S-adenosyl-L-methionine zwitterion
Leads to: step 2

Reaction 2: Synthesis of nicotianamine
Reaction: AdoMet → 5'-methylthioadenosine + nicotianamine
Compartment: cytosol
Catalyst: Homologues of NAS2, nicotianamine synthase activity (EC 2.5.1.43)
Where:
  5'-methylthioadenosine = 5'-S-methyl-5'-thioadenosine
  nicotianamine = (S,S,S)-nicotianamine
  Homologues of NAS2 = any of gene-LATHSAT_LOCUS25084, gene-LATHSAT_LOCUS13226, gene-LATHSAT_LOCUS4332

Members (4): gene-LATHSAT_LOCUS13128, gene-LATHSAT_LOCUS13226, gene-LATHSAT_LOCUS25084, gene-LATHSAT_LOCUS4332